Organism: Mus musculus (translated from human by orthology)
Evidence: text mining, prediction, high-throughput screens or automatic expansion of pathway diagrams; not curated as such by hand

Text-mined or predicted regulation:
Transcription factors without a cited paper, each regulates transcription of [this gene product]: Cebpa, Ets1 [PAZAR, DoRothEA confidence D]

Target: Gm28051
Identifier: J3QMA2